Sulfur relay system - Streptococcus hillyeri
KEGG pathway shil04122
Organism: Streptococcus hillyeri (Prokaryotes > Bacteria > Bacilli > Streptococcus)
Genes are placed on KEGG's reference pathway by orthology. The organism may not use every step.
Only part of this genome's gene assignments is listed here.
Class: Genetic Information Processing > Folding, sorting and degradation

Genes
thiI (AB6M99_06365): tRNA uracil 4-sulfurtransferase [K03151; EC 2.8.1.4]
